A KEGG organism pathway
Organism: Micromonospora sagamiensis (Prokaryotes > Bacteria > Actinomycetota > Micromonospora)
Projected from a reference pathway through KEGG orthologs, so not all of it need apply to this organism.

[Interactions and regulation (reference wiring, genes placed by orthology)]
  Key: -> activation, -| inhibition, => induced expression, =| repressed expression, --- binding, -+- dissociation, ..> indirect effect, -/- lost interaction, ... state change.
  GCM10017556_12760 [narL] => GCM10017556_23230 [narG]; narH; GCM10017556_23210 [narJ]; narI
  Orthophosphate is linked to GCM10017556_19270 [senX3] (relation type not given)
  GCM10017556_19270 [senX3] -> regX (phosphorylation)
  regX => GCM10017556_19780 [pstS]; GCM10017556_19270 [senX3]
  Potassium cation -> GCM10017556_03150 [kdpD]/GCM10017556_23430 [kdpD]
  GCM10017556_03150 [kdpD]/GCM10017556_23430 [kdpD] -> kdpE/GCM10017556_03140 [kdpE] (phosphorylation)
  kdpE/GCM10017556_03140 [kdpE] => kdpA; kdpB; kdpC
  GCM10017556_02470 [desK]/GCM10017556_54210 [desK] -> desR/GCM10017556_02460 [desR]/GCM10017556_54220 [desR] (phosphorylation)
  CO is linked to GCM10017556_42300 [devS] (relation type not given)
  GCM10017556_42300 [devS] -> GCM10017556_42290 [devR] (phosphorylation)
  Nitric oxide is linked to GCM10017556_42300 [devS] (relation type not given)
  mtrB -> GCM10017556_35550 [mtrA] (phosphorylation)
  GCM10017556_35550 [mtrA] => dnaA
  glnD -> GCM10017556_39540 [glnB]
  GCM10017556_02050 [vanSAc] -> GCM10017556_02060 [vanRAc] (phosphorylation)

[Genes]
  GCM10017556_55720: phosphodiesterase/alkaline phosphatase D [K01113; EC 3.1.3.1]
  GCM10017556_19270: two-component sensor histidine kinase [K07768; EC 2.7.13.3]
  regX (GCM10017556_19260): DNA-binding response regulator [K07776]
  regX (GCM10017556_58350): DNA-binding response regulator [K07776]
  GCM10017556_19780: phosphate-binding protein [K02040]
  GCM10017556_03150: sensor histidine kinase [K07646; EC 2.7.13.3]
  GCM10017556_23430: sensor histidine kinase [K07646; EC 2.7.13.3]
  GCM10017556_03140: hypothetical protein [K07667]
  kdpE (GCM10017556_23420): DNA-binding response regulator [K07667]
  kdpA (GCM10017556_03180): potassium-transporting ATPase potassium-binding subunit [K01546]
  kdpB (GCM10017556_03170): potassium-transporting ATPase ATP-binding subunit [K01547; EC 7.2.2.6]
  kdpC (GCM10017556_03160): potassium-transporting ATPase KdpC subunit [K01548]
  GCM10017556_56850: C4-dicarboxylate ABC transporter permease [K07793]
  GCM10017556_56870: ABC transporter substrate-binding protein [K07795]
  GCM10017556_05410: cytochrome b561 [K02259; EC 1.17.99.9]
  GCM10017556_14720: hypothetical protein [K08372; EC 3.4.21.-]
  GCM10017556_32050: hypothetical protein [K08372; EC 3.4.21.-]
  GCM10017556_39000: hypothetical protein [K08372; EC 3.4.21.-]
  mtrB (GCM10017556_35560): sensor histidine kinase MtrB [K07654; EC 2.7.13.3]
  mtrB (GCM10017556_58360): two-component sensor histidine kinase [K07654; EC 2.7.13.3]
  GCM10017556_35550: DNA-binding response regulator [K07670]
  dnaA (GCM10017556_26140): chromosomal replication initiator protein DnaA [K02313]
  GCM10017556_02050: two-component sensor histidine kinase [K18351; EC 2.7.13.3]
  GCM10017556_02060: DNA-binding response regulator [K18352]
  GCM10017556_24520: hypothetical protein [K20483; EC 3.13.2.4]
  GCM10017556_24530: hypothetical protein [K20484; EC 3.13.2.4]
  GCM10017556_32270: CoA ester lyase [K01644; EC 4.1.3.34]
  GCM10017556_14890: malate dehydrogenase [K00027; EC 1.1.1.38]
  sfcA (GCM10017556_41110): malate dehydrogenase [K00027; EC 1.1.1.38]
  GCM10017556_12760: DNA-binding response regulator [K07684]
  GCM10017556_23230: nitrate reductase subunit alpha [K00370; EC 1.7.5.1, 1.7.99.-]
  narH (GCM10017556_23220): nitrate reductase subunit beta [K00371; EC 1.7.5.1, 1.7.99.-]
  narI (GCM10017556_23200): nitrate reductase subunit gamma [K00374; EC 1.7.5.1, 1.7.99.-]
  GCM10017556_23210: hypothetical protein [K00373]
  GCM10017556_02470: hypothetical protein [K07778; EC 2.7.13.3]
  GCM10017556_54210: hypothetical protein [K07778; EC 2.7.13.3]
  GCM10017556_02460: DNA-binding response regulator [K07693]
  GCM10017556_54220: DNA-binding response regulator [K07693]
  desR (GCM10017556_55980): DNA-binding response regulator [K07693]
  desR (GCM10017556_55990): DNA-binding response regulator [K07693]
  GCM10017556_42300: putative histidine kinase response regulator [K07682; EC 2.7.13.3]
  GCM10017556_42290: DNA-binding response regulator [K07695]
  GCM10017556_28470: ATP/GTP-binding protein [K02283; EC 7.4.2.8]
  GCM10017556_30020: hypothetical protein [K02283; EC 7.4.2.8]
  GCM10017556_28460: hypothetical protein [K12510]
  GCM10017556_30030: hypothetical protein [K12510]
  GCM10017556_28450: hypothetical protein [K12511]
  GCM10017556_30040: hypothetical protein [K12511]
  glnD (GCM10017556_39550): bifunctional uridylyltransferase/uridylyl-removing enzyme [K00990; EC 2.7.7.59]
  GCM10017556_39540: nitrogen regulatory protein P-II 1 [K04751]
  glnA (GCM10017556_08400): glutamine synthetase [K01915; EC 6.3.1.2]
  GCM10017556_08560: type I glutamate--ammonia ligase [K01915; EC 6.3.1.2]
  GCM10017556_13530: acetyl-CoA acetyltransferase [K00626; EC 2.3.1.9]
  atoB (GCM10017556_27720): acetyl-CoA acetyltransferase [K00626; EC 2.3.1.9]
  GCM10017556_34680: acetyl-CoA acetyltransferase [K00626; EC 2.3.1.9]
  GCM10017556_07580: cAMP receptor protein [K10914]
  GCM10017556_10110: transcriptional regulator [K10914]
  GCM10017556_21540: Crp/Fnr family transcriptional regulator [K10914]
  cydA (GCM10017556_33400): cytochrome ubiquinol oxidase subunit I [K00425; EC 7.1.1.7]
  cydA (GCM10017556_55140): cytochrome ubiquinol oxidase subunit I [K00425; EC 7.1.1.7]
  cydB (GCM10017556_33390): cytochrome bd oxidase subunit II [K00426; EC 7.1.1.7]
  GCM10017556_55150: cytochrome c oxidase assembly protein [K00426; EC 7.1.1.7]
  GCM10017556_13890: hypothetical protein [K25307; EC 3.1.3.48]
  GCM10017556_54520: protein-tyrosine-phosphatase [K25307; EC 3.1.3.48]
  GCM10017556_43570: UDP-N-acetyl glucosamine 2-epimerase [K01791; EC 5.1.3.14]
  GCM10017556_57510: hypothetical protein [K01051; EC 3.1.1.11]
  GCM10017556_41050: endoglucanase [K01179; EC 3.2.1.4]
  GCM10017556_42080: endoglucanase [K01179; EC 3.2.1.4]
  GCM10017556_44720: endoglucanase [K01179; EC 3.2.1.4]
  GCM10017556_45420: glucanase [K01179; EC 3.2.1.4]
  GCM10017556_51460: endoglucanase [K01179; EC 3.2.1.4]
  GCM10017556_52850: hypothetical protein [K01179; EC 3.2.1.4]
  GCM10017556_57370: endoglucanase [K01179; EC 3.2.1.4]
  GCM10017556_13420: glucanase [K19668; EC 3.2.1.91]

The pathway described above: Two-component system - Micromonospora sagamiensis
KEGG pathway msag02020
Class: Environmental Information Processing > Signal transduction
